L-proline biosynthesis in Methanoculleus bourgensis MS2

Class: Amino-acid biosynthesis. Proteins placed by automatic annotation (unreviewed entries).

Sub-pathway: L-proline from L-glutamate 5-semialdehyde
Step 1 of 1: pyrroline-5-carboxylate reductase (EC 1.5.1.2). Genes: proG (BN140_2045, I7JA62)
  L-proline + NAD(+) = (S)-1-pyrroline-5-carboxylate + NADH + 2 H(+) [RHEA:14105]
  L-proline + NADP(+) = (S)-1-pyrroline-5-carboxylate + NADPH + 2 H(+) [RHEA:14109]
